Fatty acid degradation - Xenorhabdus griffiniae
KEGG pathway xgr00071
Organism: Xenorhabdus griffiniae (Prokaryotes > Bacteria > Enterobacteria > Xenorhabdus)
The steps and any description are KEGG's general ones. This genome's genes are matched to them by orthology.
Only part of this genome's gene assignments is listed here.
Class: Metabolism > Lipid metabolism

beta-Oxidation (module M00087, complete in this genome):
1. Palmitoyl-CoA => trans-Hexadec-2-enoyl-CoA. Palmitoyl-CoA + FAD <=> trans-Hexadec-2-enoyl-CoA + FADH2 (R01279, EC 1.3.99.-). Catalysed by acyl-CoA dehydrogenase: fadE (QL128_14470).
2. trans-Hexadec-2-enoyl-CoA <=> (S)-3-Hydroxyhexadecanoyl-CoA. (S)-3-Hydroxyhexadecanoyl-CoA <=> trans-Hexadec-2-enoyl-CoA + H2O (R04738, EC 4.2.1.17). Catalysed by enoyl-CoA hydratase: paaF (QL128_00585); 3-hydroxyacyl-CoA dehydrogenase / enoyl-CoA hydratase / 3-hydroxybutyryl-CoA epimerase: fadJ (QL128_06800); 3-hydroxyacyl-CoA dehydrogenase / enoyl-CoA hydratase / 3-hydroxybutyryl-CoA epimerase / enoyl-CoA isomerase: fadB (QL128_03610).
3. (S)-3-Hydroxyhexadecanoyl-CoA <=> 3-Oxopalmitoyl-CoA. (S)-3-Hydroxyhexadecanoyl-CoA + NAD+ <=> 3-Oxopalmitoyl-CoA + NADH + H+ (R04737, EC 1.1.1.35). Catalysed by 3-hydroxyacyl-CoA dehydrogenase / enoyl-CoA hydratase / 3-hydroxybutyryl-CoA epimerase: fadJ; 3-hydroxyacyl-CoA dehydrogenase / enoyl-CoA hydratase / 3-hydroxybutyryl-CoA epimerase / enoyl-CoA isomerase: fadB.
4. 3-Oxopalmitoyl-CoA <=> Tetradecanoyl-CoA + Acetyl-CoA. Tetradecanoyl-CoA + Acetyl-CoA <=> CoA + 3-Oxopalmitoyl-CoA (R03991, EC 2.3.1.16). Catalysed by acetyl-CoA acyltransferase: fadA (QL128_03605), fadI (QL128_06795).
5. Tetradecanoyl-CoA => trans-Tetradec-2-enoyl-CoA. Tetradecanoyl-CoA + FAD <=> trans-Tetradec-2-enoyl-CoA + FADH2 (R03990, EC 1.3.99.-). Catalysed by acyl-CoA dehydrogenase: fadE.
6. trans-Tetradec-2-enoyl-CoA <=> (S)-3-Hydroxytetradecanoyl-CoA. (S)-3-Hydroxytetradecanoyl-CoA <=> trans-Tetradec-2-enoyl-CoA + H2O (R04740, EC 4.2.1.17). Catalysed by enoyl-CoA hydratase: paaF; 3-hydroxyacyl-CoA dehydrogenase / enoyl-CoA hydratase / 3-hydroxybutyryl-CoA epimerase: fadJ; 3-hydroxyacyl-CoA dehydrogenase / enoyl-CoA hydratase / 3-hydroxybutyryl-CoA epimerase / enoyl-CoA isomerase: fadB.
7. (S)-3-Hydroxytetradecanoyl-CoA <=> 3-Oxotetradecanoyl-CoA. (S)-3-Hydroxytetradecanoyl-CoA + NAD+ <=> 3-Oxotetradecanoyl-CoA + NADH (R04739, EC 1.1.1.35). Catalysed by 3-hydroxyacyl-CoA dehydrogenase / enoyl-CoA hydratase / 3-hydroxybutyryl-CoA epimerase: fadJ; 3-hydroxyacyl-CoA dehydrogenase / enoyl-CoA hydratase / 3-hydroxybutyryl-CoA epimerase / enoyl-CoA isomerase: fadB.
8. 3-Oxotetradecanoyl-CoA <=> Lauroyl-CoA + Acetyl-CoA. Lauroyl-CoA + Acetyl-CoA <=> CoA + 3-Oxotetradecanoyl-CoA (R03858, EC 2.3.1.16). Catalysed by acetyl-CoA acyltransferase: fadA, fadI.
9. Lauroyl-CoA => 2-trans-Dodecenoyl-CoA. Lauroyl-CoA + FAD <=> 2-trans-Dodecenoyl-CoA + FADH2 (R03857, EC 1.3.99.-). Catalysed by acyl-CoA dehydrogenase: fadE.
10. 2-trans-Dodecenoyl-CoA <=> (S)-3-Hydroxydodecanoyl-CoA. (S)-3-Hydroxydodecanoyl-CoA <=> 2-trans-Dodecenoyl-CoA + H2O (R04170, EC 4.2.1.17). Catalysed by enoyl-CoA hydratase: paaF; 3-hydroxyacyl-CoA dehydrogenase / enoyl-CoA hydratase / 3-hydroxybutyryl-CoA epimerase: fadJ; 3-hydroxyacyl-CoA dehydrogenase / enoyl-CoA hydratase / 3-hydroxybutyryl-CoA epimerase / enoyl-CoA isomerase: fadB.
11. (S)-3-Hydroxydodecanoyl-CoA <=> 3-Oxododecanoyl-CoA. (S)-3-Hydroxydodecanoyl-CoA + NAD+ <=> 3-Oxododecanoyl-CoA + NADH + H+ (R04741, EC 1.1.1.35). Catalysed by 3-hydroxyacyl-CoA dehydrogenase / enoyl-CoA hydratase / 3-hydroxybutyryl-CoA epimerase: fadJ; 3-hydroxyacyl-CoA dehydrogenase / enoyl-CoA hydratase / 3-hydroxybutyryl-CoA epimerase / enoyl-CoA isomerase: fadB.
12. 3-Oxododecanoyl-CoA <=> Decanoyl-CoA + Acetyl-CoA. Decanoyl-CoA + Acetyl-CoA <=> CoA + 3-Oxododecanoyl-CoA (R04742, EC 2.3.1.16). Catalysed by acetyl-CoA acyltransferase: fadA, fadI.
13. Decanoyl-CoA => trans-Dec-2-enoyl-CoA. Decanoyl-CoA + FAD <=> trans-Dec-2-enoyl-CoA + FADH2 (R04754, EC 1.3.99.-). Catalysed by acyl-CoA dehydrogenase: fadE.
14. trans-Dec-2-enoyl-CoA <=> (S)-Hydroxydecanoyl-CoA. (S)-Hydroxydecanoyl-CoA <=> trans-Dec-2-enoyl-CoA + H2O (R04744, EC 4.2.1.17). Catalysed by enoyl-CoA hydratase: paaF; 3-hydroxyacyl-CoA dehydrogenase / enoyl-CoA hydratase / 3-hydroxybutyryl-CoA epimerase: fadJ; 3-hydroxyacyl-CoA dehydrogenase / enoyl-CoA hydratase / 3-hydroxybutyryl-CoA epimerase / enoyl-CoA isomerase: fadB.
15. (S)-Hydroxydecanoyl-CoA <=> 3-Oxodecanoyl-CoA. Reaction R04743.
16. 3-Oxodecanoyl-CoA <=> Octanoyl-CoA + Acetyl-CoA. Octanoyl-CoA + Acetyl-CoA <=> CoA + 3-Oxodecanoyl-CoA (R03778, EC 2.3.1.16). Catalysed by acetyl-CoA acyltransferase: fadA, fadI.
17. Octanoyl-CoA => trans-Oct-2-enoyl-CoA. Octanoyl-CoA + FAD <=> trans-Oct-2-enoyl-CoA + FADH2 (R03777, EC 1.3.99.-). Catalysed by acyl-CoA dehydrogenase: fadE.
18. trans-Oct-2-enoyl-CoA <=> (S)-3-Hydroxyoctanoyl-CoA. (S)-3-Hydroxyoctanoyl-CoA <=> trans-Oct-2-enoyl-CoA + H2O (R04746, EC 4.2.1.17). Catalysed by enoyl-CoA hydratase: paaF; 3-hydroxyacyl-CoA dehydrogenase / enoyl-CoA hydratase / 3-hydroxybutyryl-CoA epimerase: fadJ; 3-hydroxyacyl-CoA dehydrogenase / enoyl-CoA hydratase / 3-hydroxybutyryl-CoA epimerase / enoyl-CoA isomerase: fadB.
19. (S)-3-Hydroxyoctanoyl-CoA <=> 3-Oxooctanoyl-CoA. (S)-3-Hydroxyoctanoyl-CoA + NAD+ <=> 3-Oxooctanoyl-CoA + NADH + H+ (R04745, EC 1.1.1.35). Catalysed by 3-hydroxyacyl-CoA dehydrogenase / enoyl-CoA hydratase / 3-hydroxybutyryl-CoA epimerase: fadJ; 3-hydroxyacyl-CoA dehydrogenase / enoyl-CoA hydratase / 3-hydroxybutyryl-CoA epimerase / enoyl-CoA isomerase: fadB.
20. 3-Oxooctanoyl-CoA <=> Hexanoyl-CoA + Acetyl-CoA. Hexanoyl-CoA + Acetyl-CoA <=> CoA + 3-Oxooctanoyl-CoA (R04747, EC 2.3.1.16). Catalysed by acetyl-CoA acyltransferase: fadA, fadI.
21. Hexanoyl-CoA => trans-Hex-2-enoyl-CoA. Hexanoyl-CoA + FAD <=> trans-Hex-2-enoyl-CoA + FADH2 (R04751, EC 1.3.99.-). Catalysed by acyl-CoA dehydrogenase: fadE.
22. trans-Hex-2-enoyl-CoA <=> (S)-Hydroxyhexanoyl-CoA. (S)-Hydroxyhexanoyl-CoA <=> trans-Hex-2-enoyl-CoA + H2O (R04749, EC 4.2.1.17). Catalysed by enoyl-CoA hydratase: paaF; 3-hydroxyacyl-CoA dehydrogenase / enoyl-CoA hydratase / 3-hydroxybutyryl-CoA epimerase: fadJ; 3-hydroxyacyl-CoA dehydrogenase / enoyl-CoA hydratase / 3-hydroxybutyryl-CoA epimerase / enoyl-CoA isomerase: fadB.
23. (S)-Hydroxyhexanoyl-CoA <=> 3-Oxohexanoyl-CoA. (S)-Hydroxyhexanoyl-CoA + NAD+ <=> 3-Oxohexanoyl-CoA + NADH + H+ (R04748, EC 1.1.1.35). Catalysed by 3-hydroxyacyl-CoA dehydrogenase / enoyl-CoA hydratase / 3-hydroxybutyryl-CoA epimerase: fadJ; 3-hydroxyacyl-CoA dehydrogenase / enoyl-CoA hydratase / 3-hydroxybutyryl-CoA epimerase / enoyl-CoA isomerase: fadB.
24. 3-Oxohexanoyl-CoA <=> Butanoyl-CoA + Acetyl-CoA. Acetyl-CoA + Butanoyl-CoA <=> CoA + 3-Oxohexanoyl-CoA (R01177, EC 2.3.1.16). Catalysed by acetyl-CoA acyltransferase: fadA, fadI.
25. Butanoyl-CoA => Crotonoyl-CoA. Butanoyl-CoA + FAD <=> FADH2 + Crotonoyl-CoA (R01175, EC 1.3.99.-). Catalysed by acyl-CoA dehydrogenase: fadE.
26. Crotonoyl-CoA <=> (S)-3-Hydroxybutanoyl-CoA. (S)-3-Hydroxybutanoyl-CoA <=> Crotonoyl-CoA + H2O (R03026, EC 4.2.1.17). Catalysed by enoyl-CoA hydratase: paaF; 3-hydroxyacyl-CoA dehydrogenase / enoyl-CoA hydratase / 3-hydroxybutyryl-CoA epimerase: fadJ; 3-hydroxyacyl-CoA dehydrogenase / enoyl-CoA hydratase / 3-hydroxybutyryl-CoA epimerase / enoyl-CoA isomerase: fadB.
27. (S)-3-Hydroxybutanoyl-CoA <=> Acetoacetyl-CoA. (S)-3-Hydroxybutanoyl-CoA + NAD+ <=> Acetoacetyl-CoA + NADH + H+ (R01975, EC 1.1.1.35). Catalysed by 3-hydroxyacyl-CoA dehydrogenase / enoyl-CoA hydratase / 3-hydroxybutyryl-CoA epimerase: fadJ; 3-hydroxyacyl-CoA dehydrogenase / enoyl-CoA hydratase / 3-hydroxybutyryl-CoA epimerase / enoyl-CoA isomerase: fadB.
28. Acetoacetyl-CoA <=> Acetyl-CoA. 2 Acetyl-CoA <=> CoA + Acetoacetyl-CoA (R00238, EC 2.3.1.16). Catalysed by acetyl-CoA acyltransferase: fadA, fadI.

Further reactions:
* Hexadecanoic acid <=> Palmitoyl-CoA. ATP + Hexadecanoic acid + CoA <=> AMP + Palmitoyl-CoA + Diphosphate (R01280, EC 6.2.1.3). Catalysed by long-chain-fatty-acid---CoA ligase: QL128_04095, fadD (QL128_10725).
* (S)-3-Hydroxybutanoyl-CoA <=> (R)-3-Hydroxybutanoyl-CoA (R03276, EC 5.1.2.3). Catalysed by 3-hydroxyacyl-CoA dehydrogenase / enoyl-CoA hydratase / 3-hydroxybutyryl-CoA epimerase: fadJ; 3-hydroxyacyl-CoA dehydrogenase / enoyl-CoA hydratase / 3-hydroxybutyryl-CoA epimerase / enoyl-CoA isomerase: fadB.
* Acyl-carrier protein + Long-chain fatty acid <=> Long-chain acyl-[acyl-carrier protein]. ATP + Long-chain fatty acid + Acyl-carrier protein <=> AMP + Diphosphate + Long-chain acyl-[acyl-carrier protein] (R01406, EC 6.2.1.20). Catalysed by acyl-[acyl-carrier-protein]-phospholipid O-acyltransferase / long-chain-fatty-acid--[acyl-carrier-protein] ligase: aas (QL128_14335).
* cis,cis-3,6-Dodecadienoyl-CoA <=> trans,cis-Lauro-2,6-dienoyl-CoA (R04756, EC 5.3.3.8). Catalysed by 3-hydroxyacyl-CoA dehydrogenase / enoyl-CoA hydratase / 3-hydroxybutyryl-CoA epimerase / enoyl-CoA isomerase: fadB.
* Primary alcohol <=> Aldehyde. Primary alcohol + NAD+ <=> Aldehyde + NADH + H+ (R00623, EC 1.1.1.1). Catalysed by S-(hydroxymethyl)glutathione dehydrogenase / alcohol dehydrogenase: QL128_11510; acetaldehyde dehydrogenase / alcohol dehydrogenase: adhE (QL128_09820); alcohol dehydrogenase: yiaY (QL128_12895).
* Aldehyde <=> Fatty acid. Aldehyde + NAD+ + H2O <=> Fatty acid + NADH + H+ (R00631, EC 1.2.1.3). Catalysed by aldehyde dehydrogenase (NAD+): QL128_04230.

Modules complete in this genome:
* beta-Oxidation, acyl-CoA synthesis (M00086)
* beta-Oxidation (M00087)
